Regulon: Csa15g015180 targets
Species: Camelina sativa
Database: PlantRegMap
Method: promoter motif matches that lie in conserved elements or pass the FunTFBS conservation filter

Targets with a functional binding site (FunTFBS) (43):
Csa20g002380, Csa09g028380, Csa07g047160, Csa07g038580, Csa10g022730, Csa19g013050, Csa14g027190, Csa08g050370, Csa11g010380, Csa11g016280, Csa11g035430, Csa00430s110, Csa02g057350, Csa16g002970, Csa14g064890, Csa08g013710, Csa11g023870, Csa16g022830, Csa14g011830, Csa07g033800, Csa11g041270, Csa12g061740, Csa11g025710, Csa16g028210, Csa20g008620,
Csa17g013960, Csa16g034310, Csa12g038790, Csa08g058110, Csa10g026520, Csa13g022850, Csa08g050390, Csa09g073950, Csa11g010370, Csa09g022830, Csa14g038630, Csa01g044850, Csa05g083470, Csa19g025340, Csa09g005680, Csa14g011820, Csa16g047920, Csa14g020610
